Organism: Capsella grandiflora. PlantSEED functional roles with their genes and reactions; genes were assigned by protein similarity to curated Arabidopsis enzymes.

Callose synthase (EC 2.4.1.34)
  genes: Cagra.2145s0002.1, Cagra.1671s0183.1, Cagra.0007s0003.1, Cagra.1535s0007.1, Cagra.1201s0003.1, Cagra.0216s0017.1, Cagra.0133s0061.1, Cagra.2369s0003.1, Cagra.1626s0041.1, Cagra.1671s0276.1
  UDP => UDP-GLUCOSE

PlantSEED subsystem: Callose biosynthesis.
Class: Cell wall
MetaCyc pathways covered: 1,3-β-D-glucan biosynthesis